One subsystem of EMBL GEMs Oceanospirillum maris DSM 6286, a genome-scale metabolic model of Oceanospirillum maris DSM 6286: 5 reactions and 9 genes.
The model file names no subsystems; reactions are grouped by the subsystem or pathway that their identifiers have in BiGG, VMH, KEGG or MetaCyc, so a group may be only a fragment of its pathway.

1. Glutamine synthetase, EC 6.3.1.2
   ATP + L-Glutamate + Ammonium → ADP + L-Glutamine + H+ + Phosphate  (cytosol)
   Genes: WP_028302688.1 or WP_028304001.1 or WP_028304278.1 or WP_051205751.1

2. Glutaminase, EC 6.3.5.5
   L-Glutamine + H2O → L-Glutamate + Ammonium  (cytosol)
   Genes: WP_028305216.1

3. Glutamate dehydrogenase  NAD, EC 1.4.1.4
   L-Glutamate + H2O + Nicotinamide adenine dinucleotide → 2-Oxoglutarate + H+ + Nicotinamide adenine dinucleotide - reduced + Ammonium  (cytosol)
   Genes: WP_028304975.1

4. Glutamate dehydrogenase (NADP), EC 1.4.1.4
   L-Glutamate + H2O + Nicotinamide adenine dinucleotide phosphate ⇌ 2-Oxoglutarate + H+ + Nicotinamide adenine dinucleotide phosphate - reduced + Ammonium  (cytosol)
   Genes: WP_028303265.1

5. Glutamate synthase (NADPH), EC 1.4.1.13
   2-Oxoglutarate + L-Glutamine + H+ + Nicotinamide adenine dinucleotide phosphate - reduced → 2 L-Glutamate + Nicotinamide adenine dinucleotide phosphate  (cytosol)
   Genes: WP_028304484.1 and WP_028304485.1

Genes: WP_028302688.1, WP_028304001.1, WP_028304278.1, WP_051205751.1, WP_028304975.1, WP_028303265.1, WP_028305216.1, WP_028304484.1, WP_028304485.1

Subsystem: Glutamate metabolism